Tricarboxylic acid cycle in Caproicibacter fermentans

Class: Carbohydrate metabolism. Proteins placed by automatic annotation (unreviewed entries).

Sub-pathway: isocitrate from oxaloacetate
Step 1 of 2: citrate synthase (unknown stereospecificity) (EC 2.3.3.16); citrate (Si)-synthase (EC 2.3.3.1). Genes: prpC_1 (CAFE_19790, A0A6N8HZK1)
  oxaloacetate + acetyl-CoA + H2O = citrate + CoA + H(+) [RHEA:16845]

Not placed at a step:
Other members. Genes: leuC (CAFE_25810, A0A6N8I2T9)
